Miscellaneous in Neisseria mucosa C102
Subsystem of AGORA2 Neisseria mucosa C102, a genome-scale metabolic model of Neisseria mucosa C102, version 2.01. It holds 16 reactions and 28 genes.
Reactions are grouped by the subsystem they have in other AGORA2 strains.

- ADP + beta-L-Aldose 1-phosphate ⇌ ADP-aldose + phosphate in the cytoplasm. ADP:alpha-D-aldose-1-phosphate adenylyltransferase, encoded by WP_003746282.1.
- Amide + H2O ⇌ R total + Ammonium in the cytoplasm. Amide hydrolase, encoded by HMPREF0604_RS00415.
- 2,3-bisphosphonato-D-glycerate(5-) + ATP + H+ ⇌ ADP + Cyclic 2,3-bisphospho-D-glycerate + phosphate in the cytoplasm. cyclic 2,3-diphosphoglycerate synthase, encoded by WP_003746945.1 or HMPREF0604_RS03845.
- L-arginine + Glyceraldehyde 3-phosphate ⇌ H+ + L-N2-(2-Carboxyethyl)arginine + phosphate in the cytoplasm. D-Glyceraldehyde 3-phosphate phosphatase, encoded by HMPREF0604_RS05940 or WP_003747808.1.
- CO2 + H2O ⇌ H+ + Bicarbonate in the cytoplasm. Carboxylic Acid Dissociation (EC 4.2.1.1), encoded by WP_003745932.1 or HMPREF0604_RS10020 or HMPREF0604_RS01110 or WP_003749338.1. MetaNetX MNXR2856.
- Peptidylproline-(Omega=0) ⇌ Peptidylproline-(Omega=180) in the cytoplasm. Peptidylproline Cis-Trans-Isomerase (EC 5.2.1.8), encoded by WP_003745836.1 or WP_003683125.1. Rhea 16240; KEGG R04273.
- tRNA-Containing-N7-Methylguanine + S-Adenosyl-L-homocysteine + H+ ⇌ tRNA-Guanine + S-Adenosyl-L-methionine in the cytoplasm. S-Adenosyl-L-Methionine:tRNA Guanine N7-Methyltransferase; (EC 2.1.1.33), encoded by WP_036494047.1 or WP_003747338.1 or WP_003749346.1. Rhea 42711; KEGG R00600.
- N-Substituted-Aminoacyl-tRNA + H2O → N-Substituted-Amino-Acid + tRNA in the cytoplasm. Aminoacyl-tRNA Aminoacylhydrolase (EC 3.1.1.29), encoded by HMPREF0604_RS07520. Rhea 54451; KEGG R04238.
- 2-Hydroxymethylnaphthalene + NAD+ ⇌ 2-Naphthaldehyde + H+ + NADH in the cytoplasm. alcohol:NAD+ oxidoreductase, encoded by HMPREF0604_RS00720 or WP_003745786.1 or HMPREF0604_RS07095 or HMPREF0604_RS00990.
- 1-Hydroxymethylnaphthalene + NAD+ ⇌ 1-Naphthaldehyde + H+ + NADH in the cytoplasm. alcohol:NAD+ oxidoreductase, encoded by WP_003745786.1 or HMPREF0604_RS00720 or HMPREF0604_RS00990 or HMPREF0604_RS07095.
- Primary alcohol + NAD+ ⇌ Aldehyde + H+ + NADH in the cytoplasm. primary_alcohol:NAD+ oxidoreductase, encoded by HMPREF0604_RS00720 or WP_003745786.1 or HMPREF0604_RS00990 or HMPREF0604_RS07095.
- [Acetyl-CoA carboxylase] phosphate + H2O ⇌ [Acetyl-CoA carboxylase] + H+ + phosphate in the cytoplasm. [Acetyl-CoA carboxylase] phosphate phosphohydrolase, encoded by WP_036493856.1 or WP_003749004.1 or WP_003746341.1.
- Hydrogen peroxide + methanol → formaldehyde + 2 H2O in the cytoplasm. Peroxidase (Multiple Substrates) (EC 1.11.1.21, 1.11.1.6, 1.11.1.7), encoded by WP_003749098.1 or HMPREF0604_RS09335 or WP_003747177.1. Rhea 30694; KEGG R00602; MetaNetX MNXR103159.
- Secondary alcohol + NAD+ ⇌ H+ + Ketone + NADH in the cytoplasm. Secondary_alcohol:NAD+ oxidoreductase, encoded by WP_003745786.1 or HMPREF0604_RS00720 or HMPREF0604_RS00990 or HMPREF0604_RS07095.
- D-tagatofuranose 6-phosphate(2-) + CTP ⇌ D-tagatofuranose 1,6-bisphosphate(4-) + CDP + H+ in the cytoplasm. CTP:D-Tagatose 6-Phosphate 1-Phosphotransferase, encoded by HMPREF0604_RS01045 or WP_003745909.1. MetaNetX MNXR105355.
- D-tagatofuranose 6-phosphate(2-) + ITP(3-) ⇌ D-tagatofuranose 1,6-bisphosphate(4-) + H+ + IDP(3-) in the cytoplasm. ITP:D-Tagatose 6-Phosphate 1-Phosphotransferase, encoded by WP_003745909.1 or HMPREF0604_RS01045. MetaNetX MNXR105356.

Genes: WP_003746282.1, HMPREF0604_RS00415, WP_003746945.1, HMPREF0604_RS03845, HMPREF0604_RS05940, WP_003747808.1, WP_003745932.1, HMPREF0604_RS10020, HMPREF0604_RS01110, WP_003749338.1, WP_003745836.1, WP_003683125.1, WP_036494047.1, WP_003747338.1, WP_003749346.1, HMPREF0604_RS07520, HMPREF0604_RS00720, WP_003745786.1, HMPREF0604_RS07095, HMPREF0604_RS00990, WP_036493856.1, WP_003749004.1, WP_003746341.1, WP_003749098.1, HMPREF0604_RS09335, WP_003747177.1, HMPREF0604_RS01045, WP_003745909.1